Regulon: Cagra.1111s0025 targets
Species: Capsella grandiflora
Database: PlantRegMap
Method: promoter motif matches that lie in conserved elements or pass the FunTFBS conservation filter

Targets with a functional binding site (FunTFBS) (9):
Cagra.2969s0013, Cagra.1629s0014, Cagra.1757s0005, Cagra.1597s0014, Cagra.0007s0040, Cagra.0812s0002, Cagra.4138s0013, Cagra.0316s0061, Cagra.2471s0001

Targets with a motif in a conserved element (23):
Cagra.0050s0013 Cagra.0062s0038 Cagra.0077s0019 Cagra.0363s0006 Cagra.0434s0050 Cagra.0434s0051 Cagra.0578s0080 Cagra.0605s0018 Cagra.0683s0006 Cagra.0736s0005 Cagra.0836s0004 Cagra.0946s0021 Cagra.1744s0017 Cagra.1772s0031 Cagra.1843s0001 Cagra.1968s0024 Cagra.2231s0002 Cagra.2381s0011 Cagra.3181s0022 Cagra.4395s0123 Cagra.6748s0006 Cagra.7127s0005 Cagra.9017s0002
